Organism: Rattus norvegicus (translated from human by orthology)

Regulation collected from pathway and interaction resources:
1. Pcbd1 (Pterin-4-alpha-carbinolamine dehydratase) activates [this gene product] [HINT, HuRI, IntAct, SIGNOR, SPIKE; PMID 33961781, 20211142, 32296183, 24204001, 1465414, 18418350, 8444860]
2. A6HC66 regulates transcription of [this gene product] [HTRIdb; PMID 19828020]
3. Onecut1 induces transcription of [this gene product] [ExTRI, KEGG; PMID 11934848]
4. Rbpj induces transcription of [this gene product] [TFactS; PMID 15226394]
5. Transcription factors without a cited paper, each regulates transcription of [this gene product]: Pou2f1 [JASPAR, RegNetwork, TRED, DoRothEA confidence C]
6. Binding partners, no direction known: Crebbp [HPRD, SPIKE; PMID 15509593]

Target: Hnf1b
Identifier: P23899
Protein name: Hepatocyte nuclear factor 1-beta